EMBL GEMs Mycobacterium phlei CCUG 21000: Anaplerotic Reactions
Organism: Mycobacterium phlei CCUG 21000
8 reactions and 8 genes.
The model file names no subsystems; reactions are grouped by the subsystem or pathway that their identifiers have in BiGG, VMH, KEGG or MetaCyc, so a group may be only a fragment of its pathway.

1. Isocitrate lyase, EC 4.1.3.1
   Isocitrate → Glyoxylate + Succinate  (cytosol)
   Genes: aceA

2. Malate synthase, EC 2.3.3.9
   Acetyl-CoA + Glyoxylate + H2O → Coenzyme A + H+ + L-Malate  (cytosol)
   Genes: DYB71_RS11770

3. Malic enzyme (NAD), EC 1.1.1.39
   L-Malate + Nicotinamide adenine dinucleotide → CO2 + Nicotinamide adenine dinucleotide - reduced + Pyruvate  (cytosol)
   Genes: DYB71_RS06470 or WP_061482115.1

4. Malic enzyme (NADP), EC 1.1.1.40
   L-Malate + Nicotinamide adenine dinucleotide phosphate → CO2 + Nicotinamide adenine dinucleotide phosphate - reduced + Pyruvate  (cytosol)
   Genes: WP_061482115.1

5. Inorganic diphosphatase, EC 3.6.1.1
   H2O + Diphosphate → H+ + 2 Phosphate  (cytosol)
   Genes: DYB71_RS02135 or DYB71_RS22060

6. Inorganic triphosphatase, EC 3.6.1.25
   H2O + Inorganic triphosphate → H+ + Phosphate + Diphosphate  (cytosol)
   Genes: DYB71_RS22060

7. Phosphoenolpyruvate carboxylase, EC 4.1.1.31
   CO2 + H2O + Phosphoenolpyruvate → H+ + Oxaloacetate + Phosphate  (cytosol)
   Genes: ppc

8. Phosphoenolpyruvate carboxykinase, EC 4.1.1.49
   ATP + Oxaloacetate → ADP + CO2 + Phosphoenolpyruvate  (cytosol)
   Genes: DYB71_RS23995